Transport, extracellular in Streptobacillus moniliformis DSM 12112
Subsystem of EMBL GEMs Streptobacillus moniliformis DSM 12112, a genome-scale metabolic model of Streptobacillus moniliformis DSM 12112. It holds 35 reactions and 10 genes.
The model file names no subsystems; reactions are grouped by the subsystem or pathway that their identifiers have in BiGG, VMH, KEGG or MetaCyc, so a group may be only a fragment of its pathway.

1. Acetaldehyde reversible transport (ACALDt)
   Acetaldehyde [extracellular space] ⇌ Acetaldehyde [cytosol]
   Genes: none (spontaneous)

2. N-acetyl-D-mannosamine transport via PTS (ACMANApts)
   Phosphoenolpyruvate [cytosol] + N-Acetyl-D-mannosamine [extracellular space] → N-Acetyl-D-mannosamine 6-phosphate [cytosol] + Pyruvate [cytosol]

3. L alanine reversible transport via proton symport (ALAt2r)
   L-Alanine [extracellular space] + H+ [extracellular space] ⇌ L-Alanine [cytosol] + H+ [cytosol]
   Genes: SMON_RS00965 [WP_012858240_1]

4. Alanine-Sodium symporter (ALAt4)
   L-Alanine [extracellular space] + Sodium [extracellular space] → L-Alanine [cytosol] + Sodium [cytosol]
   Genes: SMON_RS00965 [WP_012858240_1]

5. D arabinose reversible transport (ARAB_Dt)
   D Arabinose [extracellular space] ⇌ D Arabinose [cytosol]

6. ARGtiDF (ARGt5r)
   L-Arginine [extracellular space] ⇌ L-Arginine [cytosol]

7. Aspartate transport via proton symport (2 H) (ASPt2_2)
   L-Aspartate [extracellular space] + 2 H+ [extracellular space] → L-Aspartate [cytosol] + 2 H+ [cytosol]
   Genes: SMON_RS00770 [WP_012858203_1]

8. Butyrate transport via proton symport, reversible (BUTt2r)
   Butyrate (n-C4:0) [extracellular space] + H+ [extracellular space] ⇌ Butyrate (n-C4:0) [cytosol] + H+ [cytosol]

9. Benzoate transport (diffusion) (BZt)
   Benzoate [extracellular space] ⇌ Benzoate [cytosol]
   Genes: none (spontaneous)

10. CO2 transporter via diffusion (CO2t)
   CO2 [extracellular space] ⇌ CO2 [cytosol]
   Genes: none (spontaneous)

11. Fumarate transport via proton symport (2 H) (FUMt2_2)
   Fumarate [extracellular space] + 2 H+ [extracellular space] → Fumarate [cytosol] + 2 H+ [cytosol]
   Genes: SMON_RS00770 [WP_012858203_1]

12. Fumarate transport via proton symport (3 H) (FUMt2_3)
   Fumarate [extracellular space] + 3 H+ [extracellular space] → Fumarate [cytosol] + 3 H+ [cytosol]
   Genes: dcuC [WP_012858697_1]

13. Glycine reversible transport via proton symport (GLYt2r)
   Glycine [extracellular space] + H+ [extracellular space] ⇌ Glycine [cytosol] + H+ [cytosol]
   Genes: SMON_RS00965 [WP_012858240_1]

14. Guanine reversible transport via proton symport (GUAt2r)
   Guanine [extracellular space] + H+ [extracellular space] → Guanine [cytosol] + H+ [cytosol]
   Genes: SMON_RS02415 [WP_012858511_1]

15. H2O transport via diffusion (H2Ot)
   H2O [extracellular space] ⇌ H2O [cytosol]
   Genes: none (spontaneous)

16. H2St
   Hydrogen sulfide [extracellular space] ⇌ Hydrogen sulfide [cytosol]
   Genes: none (spontaneous)

17. Hypoxanthine reversible transport via proton symport (HXANt2r)
   H+ [extracellular space] + Hypoxanthine [extracellular space] → H+ [cytosol] + Hypoxanthine [cytosol]
   Genes: SMON_RS02415 [WP_012858511_1]

18. L-idonate transport via proton symport, reversible (IDONt2r), EC 3.6.3
   H+ [extracellular space] + L-Idonate [extracellular space] ⇌ H+ [cytosol] + L-Idonate [cytosol]

19. Potassium reversible transport  via proton symport (Kt2r)
   H+ [extracellular space] + Potassium [extracellular space] → H+ [cytosol] + Potassium [cytosol]
   Genes: SMON_RS04815 [WP_012858967_1] or (SMON_RS04815 [WP_012858967_1] and SMON_RS04820 [WP_012858968_1])

20. Malate transport via proton symport (2 H) (MALt2_2)
   2 H+ [extracellular space] + L-Malate [extracellular space] → 2 H+ [cytosol] + L-Malate [cytosol]
   Genes: SMON_RS00770 [WP_012858203_1]

21. Melibiose transport in via symport (MELIBt2)
   H+ [extracellular space] + Melibiose [extracellular space] → H+ [cytosol] + Melibiose [cytosol]
   Genes: SMON_RS06670 [WP_012859305_1]

22. Sodium proton antiporter  HNA is 11 (NAt3_1)
   Sodium [cytosol] + H+ [extracellular space] → H+ [cytosol] + Sodium [extracellular space]
   Genes: SMON_RS00560 [WP_012858164_1]

23. Nicotinamide acid uptake (NCAMUP)
   Nicotinamide [extracellular space] → Nicotinamide [cytosol]

24. Ammonia reversible transport (NH4t)
   Ammonium [extracellular space] ⇌ Ammonium [cytosol]
   Genes: none (spontaneous)

25. NMN permease (NMNP)
   NMN [extracellular space] → NMN [cytosol]

26. O2 transport  diffusion (O2t)
   O2 [extracellular space] ⇌ O2 [cytosol]
   Genes: none (spontaneous)

27. Ornithine transport via diffusion (ORNt)
   Ornithine [extracellular space] ⇌ Ornithine [cytosol]

28. Pantothenate sodium symporter (PNTOt4)
   Sodium [extracellular space] + (R)-Pantothenate [extracellular space] ⇌ Sodium [cytosol] + (R)-Pantothenate [cytosol]
   Genes: panF [WP_012858587_1]

29. L proline reversible transport via proton symport (PROt2r)
   H+ [extracellular space] + L-Proline [extracellular space] ⇌ H+ [cytosol] + L-Proline [cytosol]
   Genes: WP_041794241.1

30. Na+/Proline-L symporter (PROt4)
   Sodium [extracellular space] + L-Proline [extracellular space] → Sodium [cytosol] + L-Proline [cytosol]
   Genes: WP_041794241.1

31. Spermidine transport out via proton antiport (SPMDt3)
   Spermidine [cytosol] + H+ [extracellular space] → H+ [cytosol] + Spermidine [extracellular space]

32. Succinate transport via proton symport (2 H) (SUCCt2_2)
   2 H+ [extracellular space] + Succinate [extracellular space] → 2 H+ [cytosol] + Succinate [cytosol]
   Genes: SMON_RS00770 [WP_012858203_1]

33. Succinate transport via proton symport (SUCCt2r)
   H+ [extracellular space] + Succinate [extracellular space] ⇌ H+ [cytosol] + Succinate [cytosol]
   Genes: SMON_RS00770 [WP_012858203_1]

34. Thiamine transport in via proton symport (THMt2)
   H+ [extracellular space] + Thiamin [extracellular space] → H+ [cytosol] + Thiamin [cytosol]

35. Xanthosine transport in via proton symport (XTSNt2)
   H+ [extracellular space] + Xanthosine [extracellular space] ⇌ H+ [cytosol] + Xanthosine [cytosol]